Pathway: Degradation of flavonoids - Corynebacterium freneyi
KEGG pathway cfy00946
Organism: Corynebacterium freneyi (Prokaryotes > Bacteria > Actinomycetota > Corynebacterium)
Derived from the reference map by orthology, which does not show that the pathway is active here.
Class: Metabolism > Biosynthesis of other secondary metabolites

Reactions
- Daidzin => Daidzein. Daidzin + H2O <=> Daidzein + beta-D-Glucose (R13051, EC 3.2.1.21). Catalysed by beta-glucosidase: I6L56_11920.
- Genistin => Genistein. Genistin + H2O <=> Genistein + beta-D-Glucose (R13052, EC 3.2.1.21). Catalysed by beta-glucosidase: I6L56_11920.
- Isoquercitrin => Quercetin. Isoquercitrin + H2O <=> Quercetin + beta-D-Glucose (R13065, EC 3.2.1.21). Catalysed by beta-glucosidase: I6L56_11920.
- Naringenin 7-O-beta-D-glucoside => Naringenin. Naringenin 7-O-beta-D-glucoside + H2O <=> Naringenin + beta-D-Glucose (R13081, EC 3.2.1.21). Catalysed by beta-glucosidase: I6L56_11920.
